# Photosynthesis > photophosphorylation > photosystem II > assembly > assembly factor (LTO1)

Organism: Physcomitrium patens
Source: MapMan bin assignment (PLAZA 5.0)

Genes assigned to this bin (2):
- LOC112279682 (thiol-disulfide oxidoreductase LTO1)
- LOC112288140 (thiol-disulfide oxidoreductase LTO1)

Identifier: 1.1.1.3.18
Parent bin: Photosynthesis > photophosphorylation > photosystem II > assembly
